Pathway: Cysteine and methionine metabolism - Deinococcus actinosclerus
KEGG pathway dab00270
Organism: Deinococcus actinosclerus (Prokaryotes > Bacteria > Deinococcota > Deinococcus)
Derived from the reference map by orthology, which does not show that the pathway is active here.
Class: Metabolism > Amino acid metabolism

[Methionine biosynthesis, aspartate => homoserine => methionine (module M00017, partly present)]
1) L-Aspartate => 4-Phospho-L-aspartate. ATP + L-Aspartate <=> ADP + 4-Phospho-L-aspartate (R00480, EC 2.7.2.4). Catalysed by aspartate kinase: AUC44_07815.
2) 4-Phospho-L-aspartate => L-Aspartate 4-semialdehyde. L-Aspartate 4-semialdehyde + Orthophosphate + NADP+ <=> 4-Phospho-L-aspartate + NADPH + H+ (R02291, EC 1.2.1.11). Catalysed by aspartate-semialdehyde dehydrogenase: AUC44_11840.
3) L-Aspartate 4-semialdehyde <=> L-Homoserine. L-Homoserine + NAD+ <=> L-Aspartate 4-semialdehyde + NADH + H+ (R01773, EC 1.1.1.3). Catalysed by homoserine dehydrogenase: AUC44_04095. Alternatively: L-Homoserine + NADP+ <=> L-Aspartate 4-semialdehyde + NADPH + H+ (R01775, EC 1.1.1.3). Catalysed by homoserine dehydrogenase: AUC44_04095.
4) L-Homoserine <=> O-Succinyl-L-homoserine. Succinyl-CoA + L-Homoserine <=> CoA + O-Succinyl-L-homoserine (R01777, EC 2.3.1.46). Catalysed by homoserine O-acetyltransferase/O-succinyltransferase: AUC44_10215, AUC44_10445.
5) O-Succinyl-L-homoserine => L-Cystathionine. Reaction R03260. No gene is listed for this step.
6) From the product of step 3: L-Homoserine => O-Phospho-L-homoserine. ATP + L-Homoserine <=> ADP + O-Phospho-L-homoserine (R01771, EC 2.7.1.39). Catalysed by homoserine kinase: AUC44_00370.
7) O-Phospho-L-homoserine => L-Cystathionine. Reaction R13363. No gene is listed for this step.
8) L-Cystathionine => L-Homocysteine. L-Cystathionine + H2O <=> L-Homocysteine + Ammonia + Pyruvate (R01286, EC 4.4.1.13). Catalysed by cysteine-S-conjugate beta-lyase: AUC44_10775.
9) L-Homocysteine => L-Methionine. 5-Methyltetrahydrofolate + L-Homocysteine <=> Tetrahydrofolate + L-Methionine (R00946, EC 2.1.1.13). Catalysed by 5-methyltetrahydrofolate--homocysteine methyltransferase: metH (AUC44_08420).

[Cysteine biosynthesis, methionine => cysteine (module M00609, partly present)]
1) L-Methionine => S-Adenosyl-L-methionine. Orthophosphate + Diphosphate + S-Adenosyl-L-methionine <=> ATP + L-Methionine + H2O (R00177, EC 2.5.1.6). Catalysed by S-adenosylmethionine synthetase: AUC44_15380.
2) S-Adenosyl-L-methionine => S-Adenosyl-L-homocysteine. Reaction R10404. No gene is listed for this step.
3) S-Adenosyl-L-homocysteine => S-Ribosyl-L-homocysteine. S-Adenosyl-L-homocysteine + H2O <=> S-Ribosyl-L-homocysteine + Adenine (R00194, EC 3.2.2.9). Catalysed by adenosylhomocysteine nucleosidase: AUC44_10780.
4) S-Ribosyl-L-homocysteine => L-Homocysteine. S-Ribosyl-L-homocysteine <=> (S)-4,5-Dihydroxypentane-2,3-dione + L-Homocysteine (R01291, EC 4.4.1.21). Catalysed by S-ribosylhomocysteine lyase: AUC44_00390.
5) L-Homocysteine => L-Cystathionine. Reaction R10305. No gene is listed for this step.
6) L-Cystathionine <=> L-Cysteine. Reaction R01001. No gene is listed for this step.

[Further reactions]
  5'-Methylthioadenosine => 5-Methylthio-D-ribose. 5'-Methylthioadenosine + H2O <=> Adenine + 5-Methylthio-D-ribose (R01401, EC 3.2.2.9). Catalysed by adenosylhomocysteine nucleosidase: AUC44_10780.
  5'-Methylthioadenosine => S-Methyl-5-thio-D-ribose 1-phosphate. 5'-Methylthioadenosine + Orthophosphate <=> Adenine + S-Methyl-5-thio-D-ribose 1-phosphate (R01402, EC 2.4.2.28). Catalysed by purine-nucleoside/S-methyl-5'-thioadenosine phosphorylase / adenosine deaminase: AUC44_01055.
  S-Adenosyl-L-methionine => S-Adenosyl-L-homocysteine. S-Adenosyl-L-methionine + DNA cytosine <=> S-Adenosyl-L-homocysteine + 5-Methylcytosine in DNA (R04858, EC 2.1.1.37). Catalysed by DNA (cytosine-5)-methyltransferase 1: AUC44_02125.
  O-Acetyl-L-serine + Hydrogen sulfide => L-Cysteine. O-Acetyl-L-serine + Hydrogen sulfide <=> L-Cysteine + Acetate (R00897, EC 2.5.1.47). Catalysed by cysteine synthase: AUC44_10695.
  Methanethiol => L-Methionine. O-Acetyl-L-homoserine + Methanethiol <=> L-Methionine + Acetate (R00651, EC 2.5.1.49). Catalysed by O-acetylhomoserine (thiol)-lyase: AUC44_10220, AUC44_14075.
  L-Homoserine => O-Acetyl-L-homoserine. Acetyl-CoA + L-Homoserine <=> CoA + O-Acetyl-L-homoserine (R01776, EC 2.3.1.31). Catalysed by homoserine O-acetyltransferase/O-succinyltransferase: AUC44_10215, AUC44_10445.
  O-Acetyl-L-homoserine => L-Homocysteine. O-Acetyl-L-homoserine + Hydrogen sulfide <=> L-Homocysteine + Acetate (R01287, EC 2.5.1.49). Catalysed by O-acetylhomoserine (thiol)-lyase: AUC44_10220, AUC44_14075.
  O-Acetyl-L-homoserine => L-Homocysteine. O-Acetyl-L-homoserine + Thiosulfate + Thioredoxin + H+ <=> L-Homocysteine + Sulfite + Thioredoxin disulfide + Acetate (R02026). Catalysed by O-acetylhomoserine (thiol)-lyase: AUC44_10220, AUC44_14075.
  2-Oxobutanoate <=> (S)-2-Aminobutanoate. (S)-2-Aminobutanoate + 2-Oxoglutarate <=> 2-Oxobutanoate + L-Glutamate (R10991, EC 2.6.1.42). Catalysed by branched-chain amino acid aminotransferase: AUC44_11405.
  L-Cysteine <=> Pyruvate. L-Cysteine + H2O <=> Hydrogen sulfide + Pyruvate + Ammonia (R00782, EC 4.4.1.13). Catalysed by cysteine-S-conjugate beta-lyase: AUC44_10775.
  3-Sulfino-L-alanine => 3-Sulfinylpyruvate. 3-Sulfino-L-alanine + 2-Oxoglutarate <=> 3-Sulfinylpyruvate + L-Glutamate (R02619, EC 2.6.1.1). Catalysed by aspartate aminotransferase: AUC44_09660; aspartate aminotransferase: AUC44_03910.
  Mercaptopyruvate => 3-Mercaptolactate. 3-Mercaptolactate + NAD+ <=> Mercaptopyruvate + NADH + H+ (R03104, EC 1.1.1.27). Catalysed by L-lactate dehydrogenase: AUC44_01615.
  Mercaptopyruvate => Pyruvate. Mercaptopyruvate + Thioredoxin <=> Hydrogen sulfide + Pyruvate + Thioredoxin disulfide (R03105, EC 2.8.1.2). Catalysed by thiosulfate/3-mercaptopyruvate sulfurtransferase: AUC44_02990, AUC44_15165.
  L-Cysteine <=> Mercaptopyruvate. L-Cysteine + 2-Oxoglutarate <=> Mercaptopyruvate + Glutamate (R00896, EC 2.6.1.1). Catalysed by aspartate aminotransferase: AUC44_09660; aspartate aminotransferase: AUC44_03910.
  L-Cysteate <=> 3-Sulfopyruvate. L-Cysteate + 2-Oxoglutarate <=> 3-Sulfopyruvate + L-Glutamate (R02433, EC 2.6.1.1). Catalysed by aspartate aminotransferase: AUC44_09660; aspartate aminotransferase: AUC44_03910.
  L-Cystine => Thiocysteine. L-Cystine + H2O <=> Pyruvate + Ammonia + Thiocysteine (R02408, EC 4.4.1.13). Catalysed by cysteine-S-conjugate beta-lyase: AUC44_10775.
  L-Serine => Dehydroalanine. L-Serine <=> Dehydroalanine + H2O (R00590, EC 4.3.1.17). Catalysed by L-serine dehydratase: AUC44_08290, AUC44_08345.
  3-Phosphonooxypyruvate <=> 3-Phospho-D-glycerate. 3-Phospho-D-glycerate + NAD+ <=> 3-Phosphonooxypyruvate + NADH + H+ (R01513, EC 1.1.1.95). Catalysed by D-3-phosphoglycerate dehydrogenase / 2-oxoglutarate reductase: AUC44_09155.
  O-Phospho-L-serine => L-Cysteine. O-Phospho-L-serine + Hydrogen sulfide <=> L-Cysteine + Orthophosphate (R07274, EC 2.5.1.47). Catalysed by cysteine synthase: AUC44_10695.
  (2R)-3-Sulfolactate <=> 3-Sulfopyruvate. (2R)-3-Sulfolactate + NAD+ <=> 3-Sulfopyruvate + NADH + H+ (R07136, EC 1.1.1.37). Catalysed by malate dehydrogenase: AUC44_03110.
